L-asparagine biosynthesis I

Organism: Oryza rufipogon
Source: OrufipogonCyc enzyme list, placed on PMN pathways by enzyme name (computationally predicted pathway/genome database)

Identifier: ASPARAGINE-BIOSYNTHESIS
Pathway class: L-asparagine Biosynthesis
Part of: superpathway of L-asparagine biosynthesis
Linked pathways: L-aspartate -> L-aspartate biosynthesis
Evidence in the reference record: experimental

Summary (from the reference record of this pathway):
In addition to be a building block for protein synthesis, asparagine, along with glutamate, glutamine, and aspartate are used to transport nitrogen through out the plant, and they represent 70% total free amino acids in Arabidopsis. Nitrogen is first assimilated from the soil into glutamine and glutamate via glutamine synthetase and glutamate synthase, and later into aspartate and asparagine via aspartate aminotransferase and asparagine synthetase. There are six genes in Arabidopsis that encode aspartate aminotransferase, two for the cytosolic isoform (ASP2 and ASP4), two (ASP5 and AtAAT) for the chloroplast, one (ASP1) for mitochondrial, and one (ASP3) for peroxisomal. ASP2 encodes the major cytosolic isoform. It is responsible for synthesizing the bulk of aspartate in the light, which supplies the precursor for asparagine synthesis in the dark[PMID 12068109]. The chloroplast, mitochondrial and peroxisomal isoforms, along with malate dehydrogenase, are predicted to be involved in shuttling reducing powers (NADH) between subcellular compartments via the malate-aspartate shuttle[PMID 16623902]. There are three genes in Arabidopsis encoding asparagine synthetase. ASN1 and ASN2 are the predominantly expressed genes, and they are mainly detected in the shoots. ASN1 is indicated to be involved in asparagine synthesis in the dark, for nitrogen storage and transport. ASN2 is predicted to be involved in asparagine synthesis in the light, for protein biosynthesis, or for ammonia detoxification under ammonia rich conditions[PMID 9881155].

Reactions in order:
1. ATP + L-aspartate + L-glutamine + H2O => AMP + diphosphate + L-asparagine + L-glutamate + H+ (EC 6.3.5.4; ASNSYNB-RXN)
   enzyme: L-aspartate:L-glutamine amido-ligase (AMP-forming), encoded by ORUFI06G10610, ORUFI12G18450, ORUFI03G14190

Genes (3): ORUFI06G10610, ORUFI12G18450, ORUFI03G14190
